3-deoxy-D-manno-octulosonate biosynthesis in Myroides indicus

Class: Carbohydrate biosynthesis. Proteins placed by automatic annotation (unreviewed entries).

Sub-pathway: 3-deoxy-D-manno-octulosonate from D-ribulose 5-phosphate
Step 2 of 3: 3-deoxy-8-phosphooctulonate synthase (EC 2.5.1.55). Genes: C8P70_10117 (A0A4R7F741)
  D-arabinose 5-phosphate + phosphoenolpyruvate + H2O = 3-deoxy-alpha-D-manno-2-octulosonate-8-phosphate + phosphate [RHEA:14053]
